# Vesicle trafficking > post-Golgi trafficking > vesicle tethering > RAB-GTPase membrane association

Organism: Marchantia polymorpha
Source: MapMan bin assignment (PLAZA 5.0)

Vesicle trafficking > post-Golgi trafficking > vesicle tethering > RAB-GTPase membrane association > RAB-GTPase geranylgeranyltransferase (RGT) complex (3):
Mapoly0007s0130, Mapoly0074s0013, Mapoly0151s0003

Vesicle trafficking > post-Golgi trafficking > vesicle tethering > RAB-GTPase membrane association > RAB-GTPase GDP-dissociation inhibitor (RAB-GDI) (1):
Mapoly0034s0016

Vesicle trafficking > post-Golgi trafficking > vesicle tethering > RAB-GTPase membrane association > RAB-GDI displacement factor (GDF) activities (2):
- Mapoly0124s0020
- Mapoly0065s0006

Identifier: 22.3.4.4
Parent bin: Vesicle trafficking > post-Golgi trafficking > vesicle tethering
Child terms with annotated genes: Vesicle trafficking > post-Golgi trafficking > vesicle tethering > RAB-GTPase membrane association > RAB-GTPase geranylgeranyltransferase (RGT) complex (3); Vesicle trafficking > post-Golgi trafficking > vesicle tethering > RAB-GTPase membrane association > RAB-GTPase GDP-dissociation inhibitor (RAB-GDI) (1); Vesicle trafficking > post-Golgi trafficking > vesicle tethering > RAB-GTPase membrane association > RAB-GDI displacement factor (GDF) activities (2)
